Nutrient uptake > nitrogen assimilation > nitrate uptake system > nitrate transceptor (NRT1.1)
Eucalyptus grandis, MapMan bin assignment (PLAZA 5.0)

Identifier: 25.1.2.1
Parent bin: Nutrient uptake > nitrogen assimilation > nitrate uptake system

Genes assigned to this bin (1):
- LOC104441891 (protein NRT1/ PTR FAMILY 6.3)
